Organism: Sinorhizobium terangae. Proteins placed by automatic annotation (unreviewed entries).

Sub-pathway: 1-deoxy-D-xylulose 5-phosphate from D-glyceraldehyde 3-phosphate and pyruvate
Step 1 of 1: 1-deoxy-D-xylulose-5-phosphate synthase (EC 2.2.1.7). Genes: dxs (GHK62_28265, A0A6N7LKT9)
  D-glyceraldehyde 3-phosphate + pyruvate + H(+) = 1-deoxy-D-xylulose 5-phosphate + CO2 [RHEA:12605]

Pathway: 1-deoxy-D-xylulose 5-phosphate biosynthesis (metabolic intermediate biosynthesis) in Sinorhizobium terangae.
